Pyridoxal 5'-phosphate biosynthesis in Butyricimonas faecihominis

Class: Cofactor biosynthesis. Proteins placed by automatic annotation (unreviewed entries).

Member: pyridoxal 5'-phosphate synthase (glutamine hydrolyzing) (EC 4.3.3.6). Genes: pdxS (GGR14_003737, A0A7W6N0C9)
  aldehydo-D-ribose 5-phosphate + D-glyceraldehyde 3-phosphate + L-glutamine = pyridoxal 5'-phosphate + L-glutamate + phosphate + 3 H2O + H(+) [RHEA:31507]
Member: pyridoxal 5'-phosphate synthase (glutamine hydrolyzing) (EC 4.3.3.6); glutaminase (EC 3.5.1.2). Genes: pdxT (GGR14_003738, A0A7W6N0D5)
  aldehydo-D-ribose 5-phosphate + D-glyceraldehyde 3-phosphate + L-glutamine = pyridoxal 5'-phosphate + L-glutamate + phosphate + 3 H2O + H(+) [RHEA:31507]
  L-glutamine + H2O = L-glutamate + NH4(+) [RHEA:15889]
